Adenosylcobalamin biosynthesis in Nitrosopumilus cobalaminigenes

Class: Cofactor biosynthesis. Proteins placed by automatic annotation (unreviewed entries).

Sub-pathway: cob(II)yrinate a,c-diamide from sirohydrochlorin (anaerobic route)
Step 6 of 10: cobalt-precorrin-5B (C(1))-methyltransferase (EC 2.1.1.195). Genes: cbiD (C5F47_00475, A0A7D5M1C5)
  Co-precorrin-5B + S-adenosyl-L-methionine = Co-precorrin-6A + S-adenosyl-L-homocysteine [RHEA:26285]
Step 8 of 10: cobalt-precorrin-6B (C(15))-methyltransferase [decarboxylating] (EC 2.1.1.196). Genes: cbiT (C5F47_00310, A0A7D5QYZ3)
  Co-precorrin-6B + S-adenosyl-L-methionine = Co-precorrin-7 + S-adenosyl-L-homocysteine + CO2 [RHEA:36067]
Step 10 of 10: cobyrinate a,c-diamide synthase (glutamine-hydrolyzing) (EC 6.3.5.11). Genes: cbiA (C5F47_00455, A0A7D5M3M6)
  cob(II)yrinate + 2 L-glutamine + 2 ATP + 2 H2O = cob(II)yrinate a,c diamide + 2 L-glutamate + 2 ADP + 2 phosphate + 2 H(+) [RHEA:26289]

Sub-pathway: adenosylcobalamin from cob(II)yrinate a,c-diamide
Step 7 of 7: adenosylcobinamide-GDP ribazoletransferase (EC 2.7.8.26). Genes: cobS (C5F47_08295, A0A7D5QY57)
  alpha-ribazole + adenosylcob(III)inamide-GDP = adenosylcob(III)alamin + GMP + H(+) [RHEA:16049]
  alpha-ribazole 5'-phosphate + adenosylcob(III)inamide-GDP = adenosylcob(III)alamin 5'-phosphate + GMP + H(+) [RHEA:23560]

Not placed at a step:
Other members. Genes: cobJ (C5F47_09050, A0A7D5M034), cbiE (C5F47_00025, A0A7D5M133), cobI (C5F47_00305, A0A7D5QZT5), cobQ (C5F47_08305, A0A7D5R1D3), cobD (C5F47_08300, A0A7D5R1W0), C5F47_00460 (A0A7D5RAV5)
